Organism: Malus domestica
Source: PlantRegMap (part 3 of 4)
Method: promoter scan with the factor's binding motif, no further support

Genes with the motif in their promoter, continued:
MDP0000272818, MDP0000272841, MDP0000272852, MDP0000272906, MDP0000272940, MDP0000273194, MDP0000273224, MDP0000273225, MDP0000273230, MDP0000273242, MDP0000273425, MDP0000273436, MDP0000273465, MDP0000273477, MDP0000273484, MDP0000273574, MDP0000273645, MDP0000273744, MDP0000273762, MDP0000273795, MDP0000273828, MDP0000273845, MDP0000273948, MDP0000274003, MDP0000274007,
MDP0000274009, MDP0000274030, MDP0000274031, MDP0000274035, MDP0000274039, MDP0000274062, MDP0000274063, MDP0000274084, MDP0000274163, MDP0000274260, MDP0000274322, MDP0000274362, MDP0000274435, MDP0000274473, MDP0000274495, MDP0000274560, MDP0000274605, MDP0000274614, MDP0000274670, MDP0000274685, MDP0000274797, MDP0000274850, MDP0000274864, MDP0000274920, MDP0000275000,
MDP0000275013, MDP0000275042, MDP0000275088, MDP0000275281, MDP0000275345, MDP0000275397, MDP0000275407, MDP0000275503, MDP0000275675, MDP0000275687, MDP0000275704, MDP0000275713, MDP0000275723, MDP0000275765, MDP0000275789, MDP0000275800, MDP0000275840, MDP0000275865, MDP0000275949, MDP0000275959, MDP0000275961, MDP0000275997, MDP0000276030, MDP0000276085, MDP0000276120,
MDP0000276227, MDP0000276257, MDP0000276292, MDP0000276327, MDP0000276355, MDP0000276361, MDP0000276370, MDP0000276411, MDP0000276435, MDP0000276459, MDP0000276483, MDP0000276503, MDP0000276541, MDP0000276703, MDP0000276738, MDP0000276749, MDP0000276777, MDP0000276802, MDP0000276894, MDP0000276970, MDP0000277027, MDP0000277046, MDP0000277055, MDP0000277064, MDP0000277077,
MDP0000277082, MDP0000277088, MDP0000277093, MDP0000277095, MDP0000277099, MDP0000277131, MDP0000277242, MDP0000277296, MDP0000277302, MDP0000277334, MDP0000277362, MDP0000277370, MDP0000277499, MDP0000277527, MDP0000277562, MDP0000277584, MDP0000277672, MDP0000277733, MDP0000277815, MDP0000277822, MDP0000277889, MDP0000277912, MDP0000278100, MDP0000278185, MDP0000278218,
MDP0000278259, MDP0000278293, MDP0000278349, MDP0000278360, MDP0000278365, MDP0000278395, MDP0000278433, MDP0000278543, MDP0000278555, MDP0000278575, MDP0000278580, MDP0000278705, MDP0000278707, MDP0000278714, MDP0000278716, MDP0000278731, MDP0000278764, MDP0000278819, MDP0000278837, MDP0000278885, MDP0000278904, MDP0000278941, MDP0000278959, MDP0000278963, MDP0000279102,
MDP0000279182, MDP0000279193, MDP0000279255, MDP0000279256, MDP0000279281, MDP0000279299, MDP0000279300, MDP0000279409, MDP0000279487, MDP0000279491, MDP0000279566, MDP0000279572, MDP0000279583, MDP0000279648, MDP0000279708, MDP0000279715, MDP0000279733, MDP0000279807, MDP0000279862, MDP0000279943, MDP0000279956, MDP0000280036, MDP0000280170, MDP0000280208, MDP0000280258,
MDP0000280299, MDP0000280348, MDP0000280415, MDP0000280416, MDP0000280421, MDP0000280468, MDP0000280508, MDP0000280551, MDP0000280591, MDP0000280698, MDP0000280700, MDP0000280794, MDP0000280882, MDP0000280901, MDP0000280903, MDP0000280910, MDP0000281059, MDP0000281154, MDP0000281173, MDP0000281232, MDP0000281296, MDP0000281451, MDP0000281481, MDP0000281501, MDP0000281591,
MDP0000281608, MDP0000281672, MDP0000281685, MDP0000281695, MDP0000281698, MDP0000281717, MDP0000281786, MDP0000281828, MDP0000281928, MDP0000281934, MDP0000281935, MDP0000281977, MDP0000282006, MDP0000282028, MDP0000282029, MDP0000282112, MDP0000282151, MDP0000282190, MDP0000282228, MDP0000282278, MDP0000282305, MDP0000282390, MDP0000282414, MDP0000282415, MDP0000282421,
MDP0000282546, MDP0000282556, MDP0000282658, MDP0000282682, MDP0000282687, MDP0000282760, MDP0000282848, MDP0000282894, MDP0000282906, MDP0000282921, MDP0000282946, MDP0000282990, MDP0000283028, MDP0000283032, MDP0000283038, MDP0000283089, MDP0000283129, MDP0000283206, MDP0000283213, MDP0000283359, MDP0000283457, MDP0000283465, MDP0000283466, MDP0000283542, MDP0000283595,
MDP0000283684, MDP0000283804, MDP0000283985, MDP0000283994, MDP0000284049, MDP0000284063, MDP0000284139, MDP0000284211, MDP0000284229, MDP0000284260, MDP0000284368, MDP0000284426, MDP0000284483, MDP0000284522, MDP0000284531, MDP0000284554, MDP0000284572, MDP0000284624, MDP0000284713, MDP0000284750, MDP0000284758, MDP0000284812, MDP0000285119, MDP0000285125, MDP0000285147,
MDP0000285175, MDP0000285240, MDP0000285242, MDP0000285282, MDP0000285285, MDP0000285326, MDP0000285352, MDP0000285495, MDP0000285569, MDP0000285587, MDP0000285658, MDP0000285733, MDP0000285802, MDP0000285880, MDP0000286040, MDP0000286203, MDP0000286271, MDP0000286298, MDP0000286321, MDP0000286329, MDP0000286340, MDP0000286385, MDP0000286396, MDP0000286416, MDP0000286448,
MDP0000286456, MDP0000286465, MDP0000286528, MDP0000286554, MDP0000286576, MDP0000286578, MDP0000286646, MDP0000286665, MDP0000286682, MDP0000286700, MDP0000286762, MDP0000286791, MDP0000286807, MDP0000286821, MDP0000286851, MDP0000286854, MDP0000286939, MDP0000286949, MDP0000286961, MDP0000287069, MDP0000287146, MDP0000287428, MDP0000287482, MDP0000287566, MDP0000287585,
MDP0000287757, MDP0000287798, MDP0000287839, MDP0000287857, MDP0000287905, MDP0000288010, MDP0000288052, MDP0000288088, MDP0000288096, MDP0000288128, MDP0000288146, MDP0000288192, MDP0000288199, MDP0000288212, MDP0000288215, MDP0000288234, MDP0000288253, MDP0000288311, MDP0000288345, MDP0000288378, MDP0000288401, MDP0000288413, MDP0000288608, MDP0000288619, MDP0000288637,
MDP0000288641, MDP0000288728, MDP0000288746, MDP0000288876, MDP0000288897, MDP0000288906, MDP0000288977, MDP0000289008, MDP0000289018, MDP0000289026, MDP0000289042, MDP0000289043, MDP0000289059, MDP0000289069, MDP0000289132, MDP0000289195, MDP0000289236, MDP0000289324, MDP0000289337, MDP0000289383, MDP0000289424, MDP0000289488, MDP0000289536, MDP0000289625, MDP0000289769,
MDP0000289901, MDP0000289918, MDP0000289955, MDP0000289982, MDP0000290004, MDP0000290090, MDP0000290147, MDP0000290156, MDP0000290200, MDP0000290212, MDP0000290219, MDP0000290236, MDP0000290254, MDP0000290272, MDP0000290291, MDP0000290349, MDP0000290365, MDP0000290378, MDP0000290380, MDP0000290457, MDP0000290476, MDP0000290494, MDP0000290496, MDP0000290504, MDP0000290646,
MDP0000290650, MDP0000290671, MDP0000290698, MDP0000290810, MDP0000290884, MDP0000290935, MDP0000290951, MDP0000290971, MDP0000290979, MDP0000290990, MDP0000291061, MDP0000291113, MDP0000291164, MDP0000291399, MDP0000291419, MDP0000291509, MDP0000291545, MDP0000291588, MDP0000291733, MDP0000291734, MDP0000291802, MDP0000291818, MDP0000291831, MDP0000291910, MDP0000291916,
MDP0000291955, MDP0000291986, MDP0000292177, MDP0000292187, MDP0000292221, MDP0000292272, MDP0000292276, MDP0000292287, MDP0000292319, MDP0000292349, MDP0000292369, MDP0000292425, MDP0000292449, MDP0000292462, MDP0000292484, MDP0000292494, MDP0000292529, MDP0000292778, MDP0000292846, MDP0000292917, MDP0000292934, MDP0000293008, MDP0000293033, MDP0000293049, MDP0000293059,
MDP0000293078, MDP0000293087, MDP0000293097, MDP0000293122, MDP0000293128, MDP0000293156, MDP0000293164, MDP0000293188, MDP0000293203, MDP0000293317, MDP0000293395, MDP0000293432, MDP0000293451, MDP0000293456, MDP0000293497, MDP0000293582, MDP0000293613, MDP0000293614, MDP0000293711, MDP0000293754, MDP0000293828, MDP0000293857, MDP0000293865, MDP0000293881, MDP0000293892,
MDP0000293898, MDP0000293915, MDP0000293923, MDP0000293963, MDP0000294108, MDP0000294124, MDP0000294127, MDP0000294250, MDP0000294329, MDP0000294359, MDP0000294381, MDP0000294385, MDP0000294395, MDP0000294396, MDP0000294406, MDP0000294407, MDP0000294429, MDP0000294430, MDP0000294492, MDP0000294531, MDP0000294559, MDP0000294563, MDP0000294594, MDP0000294628, MDP0000294630,
MDP0000294642, MDP0000294661, MDP0000294667, MDP0000294700, MDP0000294740, MDP0000294759, MDP0000294789, MDP0000294810, MDP0000294836, MDP0000294856, MDP0000295063, MDP0000295072, MDP0000295088, MDP0000295137, MDP0000295145, MDP0000295195, MDP0000295227, MDP0000295231, MDP0000295258, MDP0000295325, MDP0000295432, MDP0000295442, MDP0000295496, MDP0000295593, MDP0000295604,
MDP0000295655, MDP0000295688, MDP0000295767, MDP0000295793, MDP0000295794, MDP0000295848, MDP0000295851, MDP0000295921, MDP0000295931, MDP0000295965, MDP0000296057, MDP0000296109, MDP0000296180, MDP0000296283, MDP0000296304, MDP0000296334, MDP0000296372, MDP0000296383, MDP0000296400, MDP0000296410, MDP0000296541, MDP0000296542, MDP0000296545, MDP0000296553, MDP0000296668,
MDP0000296681, MDP0000296702, MDP0000296712, MDP0000296716, MDP0000296737, MDP0000296747, MDP0000296767, MDP0000296812, MDP0000296847, MDP0000296859, MDP0000296964, MDP0000297011, MDP0000297044, MDP0000297105, MDP0000297120, MDP0000297159, MDP0000297283, MDP0000297333, MDP0000297456, MDP0000297576, MDP0000297585, MDP0000297586, MDP0000297606, MDP0000297622, MDP0000297634,
MDP0000297641, MDP0000297705, MDP0000297771, MDP0000297818, MDP0000297820, MDP0000297821, MDP0000297900, MDP0000298008, MDP0000298017, MDP0000298022, MDP0000298072, MDP0000298084, MDP0000298110, MDP0000298133, MDP0000298232, MDP0000298240, MDP0000298244, MDP0000298322, MDP0000298352, MDP0000298429, MDP0000298491, MDP0000298545, MDP0000298546, MDP0000298615, MDP0000298659,
MDP0000298711, MDP0000298748, MDP0000298778, MDP0000298783, MDP0000299027, MDP0000299112, MDP0000299117, MDP0000299118, MDP0000299131, MDP0000299155, MDP0000299239, MDP0000299245, MDP0000299256, MDP0000299261, MDP0000299465, MDP0000299484, MDP0000299519, MDP0000299568, MDP0000299795, MDP0000299826, MDP0000299828, MDP0000299860, MDP0000299863, MDP0000299890, MDP0000299981,
MDP0000300101, MDP0000300149, MDP0000300274, MDP0000300325, MDP0000300357, MDP0000300363, MDP0000300444, MDP0000300450, MDP0000300456, MDP0000300483, MDP0000300491, MDP0000300496, MDP0000300519, MDP0000300532, MDP0000300556, MDP0000300617, MDP0000300648, MDP0000300658, MDP0000300667, MDP0000300726, MDP0000300751, MDP0000300852, MDP0000300919, MDP0000300934, MDP0000300953,
MDP0000300987, MDP0000301022, MDP0000301034, MDP0000301056, MDP0000301101, MDP0000301135, MDP0000301139, MDP0000301169, MDP0000301177, MDP0000301199, MDP0000301320, MDP0000301405, MDP0000301407, MDP0000301440, MDP0000301451, MDP0000301453, MDP0000301516, MDP0000301533, MDP0000301638, MDP0000301743, MDP0000301908, MDP0000301909, MDP0000301913, MDP0000301925, MDP0000301950,
MDP0000302021, MDP0000302120, MDP0000302151, MDP0000302198, MDP0000302216, MDP0000302246, MDP0000302286, MDP0000302381, MDP0000302426, MDP0000302456, MDP0000302513, MDP0000302554, MDP0000302661, MDP0000302688, MDP0000302701, MDP0000302761, MDP0000302779, MDP0000302858, MDP0000302895, MDP0000302995, MDP0000303041, MDP0000303054, MDP0000303078, MDP0000303103, MDP0000303124,
MDP0000303178, MDP0000303249, MDP0000303254, MDP0000303268, MDP0000303280, MDP0000303328, MDP0000303353, MDP0000303387, MDP0000303401, MDP0000303420, MDP0000303455, MDP0000303567, MDP0000303579, MDP0000303601, MDP0000303619, MDP0000303625, MDP0000303693, MDP0000303736, MDP0000303737, MDP0000303763, MDP0000303816, MDP0000303971, MDP0000304061, MDP0000304216, MDP0000304285,
MDP0000304352, MDP0000304374, MDP0000304468, MDP0000304469, MDP0000304527, MDP0000304528, MDP0000304632, MDP0000304704, MDP0000304771, MDP0000304816, MDP0000304843, MDP0000304868, MDP0000304954, MDP0000305034, MDP0000305086, MDP0000305210, MDP0000305249, MDP0000305272, MDP0000305295, MDP0000305352, MDP0000305353, MDP0000305435, MDP0000305441, MDP0000305563, MDP0000305676,
MDP0000305772, MDP0000305859, MDP0000305874, MDP0000305886, MDP0000305940, MDP0000306006, MDP0000306013, MDP0000306021, MDP0000306022, MDP0000306032, MDP0000306113, MDP0000306185, MDP0000306198, MDP0000306327, MDP0000306339, MDP0000306343, MDP0000306344, MDP0000306385, MDP0000306387, MDP0000306426, MDP0000306441, MDP0000306535, MDP0000306578, MDP0000306580, MDP0000306626,
MDP0000306640, MDP0000306656, MDP0000306669, MDP0000306712, MDP0000306730, MDP0000306733, MDP0000306773, MDP0000306801, MDP0000306888, MDP0000306900, MDP0000306976, MDP0000307103, MDP0000307117, MDP0000307242, MDP0000307243, MDP0000307370, MDP0000307451, MDP0000307526, MDP0000307569, MDP0000307618, MDP0000307634, MDP0000307703, MDP0000307705, MDP0000307711, MDP0000307780,
MDP0000307798, MDP0000307809, MDP0000307833, MDP0000307853, MDP0000307854, MDP0000307867, MDP0000307957, MDP0000307975, MDP0000308025, MDP0000308048, MDP0000308069, MDP0000308076, MDP0000308148, MDP0000308157, MDP0000308165, MDP0000308194, MDP0000308219, MDP0000308222, MDP0000308262, MDP0000308403, MDP0000308517, MDP0000308523, MDP0000308559, MDP0000308565, MDP0000308617,
MDP0000308750, MDP0000308753, MDP0000308790, MDP0000308924, MDP0000308938, MDP0000309051, MDP0000309129, MDP0000309136, MDP0000309160, MDP0000309212, MDP0000309291, MDP0000309410, MDP0000309476, MDP0000309512, MDP0000309582, MDP0000309667, MDP0000309677, MDP0000309723, MDP0000309735, MDP0000309772, MDP0000309775, MDP0000309776, MDP0000309801, MDP0000309902, MDP0000309960,
MDP0000309999, MDP0000310003, MDP0000310021, MDP0000310038, MDP0000310076, MDP0000310289, MDP0000310335, MDP0000310392, MDP0000310430, MDP0000310452, MDP0000310475, MDP0000310520, MDP0000310615, MDP0000310621, MDP0000310700, MDP0000310803, MDP0000310867, MDP0000310875, MDP0000310940, MDP0000310946, MDP0000310976, MDP0000311033, MDP0000311043, MDP0000311255, MDP0000311284,
MDP0000311287, MDP0000311297, MDP0000311317, MDP0000311320, MDP0000311341, MDP0000311349, MDP0000311380, MDP0000311434, MDP0000311435, MDP0000311594, MDP0000311705, MDP0000311835, MDP0000311868, MDP0000311911, MDP0000311914, MDP0000311938, MDP0000311964, MDP0000312032, MDP0000312042, MDP0000312093, MDP0000312158, MDP0000312162, MDP0000312335, MDP0000312366, MDP0000312415,
MDP0000312457, MDP0000312563, MDP0000312564, MDP0000312565, MDP0000312567, MDP0000312578, MDP0000312604, MDP0000312613, MDP0000312626, MDP0000312640, MDP0000312716, MDP0000312748, MDP0000312767, MDP0000312778, MDP0000312875, MDP0000312887, MDP0000312896, MDP0000312928, MDP0000312973, MDP0000312991, MDP0000313042, MDP0000313051, MDP0000313066, MDP0000313133, MDP0000313171,
MDP0000313224, MDP0000313248, MDP0000313267, MDP0000313374, MDP0000313394, MDP0000313439, MDP0000313482, MDP0000313506, MDP0000313525, MDP0000313559, MDP0000313594, MDP0000313704, MDP0000313727, MDP0000313729, MDP0000313730, MDP0000313787, MDP0000313843, MDP0000313875, MDP0000313884, MDP0000313925, MDP0000313984, MDP0000313998, MDP0000314009, MDP0000314031, MDP0000314074,
MDP0000314078, MDP0000314127, MDP0000314158, MDP0000314303, MDP0000314369, MDP0000314407, MDP0000314465, MDP0000314518, MDP0000314562, MDP0000314575, MDP0000314606, MDP0000314716, MDP0000314729, MDP0000314792, MDP0000314811, MDP0000314836, MDP0000314851, MDP0000314866, MDP0000314917, MDP0000314921, MDP0000314954, MDP0000315061, MDP0000315078, MDP0000315172, MDP0000315175,
MDP0000315176, MDP0000315192, MDP0000315197, MDP0000315206, MDP0000315321, MDP0000315335, MDP0000315338, MDP0000315417, MDP0000315497, MDP0000315677, MDP0000315678, MDP0000315705, MDP0000315706, MDP0000315733, MDP0000315795, MDP0000315831, MDP0000315833, MDP0000315865, MDP0000315887, MDP0000315967, MDP0000316000, MDP0000316002, MDP0000316035, MDP0000316069, MDP0000316085,
MDP0000316135, MDP0000316192, MDP0000316238, MDP0000316239, MDP0000316345, MDP0000316379, MDP0000316397, MDP0000316636, MDP0000316658, MDP0000316675, MDP0000316781, MDP0000316814, MDP0000316867, MDP0000317078, MDP0000317313, MDP0000317464, MDP0000317465, MDP0000317594, MDP0000317599, MDP0000317621, MDP0000317667, MDP0000317681, MDP0000317779, MDP0000317931, MDP0000317932,
MDP0000317962, MDP0000317974, MDP0000318252, MDP0000318284, MDP0000318348, MDP0000318431, MDP0000318499, MDP0000318523, MDP0000318546, MDP0000318575, MDP0000318683, MDP0000318809, MDP0000318887, MDP0000318891, MDP0000318900, MDP0000319086, MDP0000319119, MDP0000319153, MDP0000319154, MDP0000319167, MDP0000319175, MDP0000319184, MDP0000319225, MDP0000319235, MDP0000319263,
MDP0000319295, MDP0000319342, MDP0000319369, MDP0000319396, MDP0000319404, MDP0000319417, MDP0000319433, MDP0000319434, MDP0000319444, MDP0000319456, MDP0000319493, MDP0000319522, MDP0000319618, MDP0000319659, MDP0000319669, MDP0000319753, MDP0000319776, MDP0000319792, MDP0000319795, MDP0000319827, MDP0000319851, MDP0000319854, MDP0000319871, MDP0000319874, MDP0000319897,
MDP0000319909, MDP0000319911, MDP0000319912, MDP0000319920, MDP0000319957, MDP0000319960, MDP0000320033, MDP0000320059, MDP0000320080, MDP0000320110, MDP0000320114, MDP0000320189, MDP0000320196, MDP0000320213, MDP0000320233, MDP0000320276, MDP0000320286, MDP0000320310, MDP0000320337, MDP0000320356, MDP0000320408, MDP0000320418, MDP0000320429, MDP0000320462, MDP0000320463,
MDP0000320467, MDP0000320477, MDP0000320489, MDP0000320511, MDP0000320534, MDP0000320551, MDP0000320576, MDP0000320584, MDP0000320596, MDP0000320612, MDP0000320614, MDP0000320628, MDP0000320684, MDP0000320699, MDP0000320707, MDP0000320719, MDP0000320796, MDP0000320797, MDP0000320805, MDP0000320992, MDP0000321072, MDP0000321077, MDP0000321091, MDP0000321156, MDP0000321179,
MDP0000321202, MDP0000321223, MDP0000321249, MDP0000321285, MDP0000321308, MDP0000321374, MDP0000321447, MDP0000321492, MDP0000321496, MDP0000321512, MDP0000321548, MDP0000321558, MDP0000321577, MDP0000321595, MDP0000321680, MDP0000321763, MDP0000321774, MDP0000321776, MDP0000321847, MDP0000321850, MDP0000321862, MDP0000321866, MDP0000321902, MDP0000321938, MDP0000321984,
MDP0000321996, MDP0000322028, MDP0000322133, MDP0000322146, MDP0000322202, MDP0000322237, MDP0000322306, MDP0000322329, MDP0000322330, MDP0000322339, MDP0000322466, MDP0000322496, MDP0000322497, MDP0000322515, MDP0000322575, MDP0000322627, MDP0000322928, MDP0000322985, MDP0000323047, MDP0000323076, MDP0000323106, MDP0000323306, MDP0000323330, MDP0000323356, MDP0000323668,
MDP0000324381, MDP0000324434, MDP0000324604, MDP0000324831, MDP0000324910, MDP0000325082, MDP0000325406, MDP0000325409, MDP0000325411, MDP0000325672, MDP0000325739, MDP0000325742, MDP0000325746, MDP0000325800, MDP0000325851, MDP0000326278, MDP0000326332, MDP0000326412, MDP0000326719, MDP0000327019, MDP0000327175, MDP0000327382, MDP0000327627, MDP0000327628, MDP0000328195,
MDP0000328976, MDP0000329348, MDP0000329541, MDP0000329552, MDP0000329846, MDP0000329966, MDP0000330029, MDP0000330032, MDP0000330033, MDP0000330429, MDP0000330738, MDP0000330776, MDP0000331172, MDP0000331376, MDP0000331764, MDP0000332156, MDP0000332261, MDP0000332351, MDP0000332388, MDP0000332471, MDP0000332896, MDP0000332899, MDP0000333147, MDP0000333167, MDP0000333266,
MDP0000333347, MDP0000333421, MDP0000334191, MDP0000334305, MDP0000334473, MDP0000334474, MDP0000334585, MDP0000334586, MDP0000334844, MDP0000334945, MDP0000335132, MDP0000335393, MDP0000335952, MDP0000336126, MDP0000336146, MDP0000336174, MDP0000336201, MDP0000336432, MDP0000336433, MDP0000336545, MDP0000336734, MDP0000336777, MDP0000336843, MDP0000336864, MDP0000336867,
MDP0000336888, MDP0000337368, MDP0000337743, MDP0000337892, MDP0000337954, MDP0000338338, MDP0000338365, MDP0000338690, MDP0000338770, MDP0000338846, MDP0000339087, MDP0000339102, MDP0000339332, MDP0000339468, MDP0000339918, MDP0000339998, MDP0000340193, MDP0000340624, MDP0000340652, MDP0000341021, MDP0000341275, MDP0000341299, MDP0000341357, MDP0000341866, MDP0000341930,
MDP0000342033, MDP0000342113, MDP0000342451, MDP0000342589, MDP0000342635, MDP0000342671, MDP0000342757, MDP0000342898, MDP0000342912, MDP0000343219, MDP0000343239, MDP0000343351, MDP0000343354, MDP0000343606, MDP0000343818, MDP0000343876, MDP0000344243, MDP0000344348, MDP0000344678, MDP0000345605, MDP0000345713, MDP0000346031, MDP0000346219, MDP0000346260, MDP0000346284,
MDP0000346373, MDP0000346530, MDP0000346532, MDP0000346700, MDP0000346808, MDP0000346838, MDP0000346933, MDP0000347315, MDP0000347332, MDP0000347722, MDP0000347812, MDP0000348003, MDP0000348468, MDP0000348616, MDP0000348749, MDP0000348768, MDP0000349101, MDP0000349420, MDP0000349437, MDP0000349606, MDP0000349684, MDP0000349802, MDP0000350023, MDP0000350110, MDP0000350214,
MDP0000350229, MDP0000350561, MDP0000350608, MDP0000350622, MDP0000350627, MDP0000350816, MDP0000350902, MDP0000351024, MDP0000351497, MDP0000351627, MDP0000351765, MDP0000351918, MDP0000352025, MDP0000352200, MDP0000352616, MDP0000352702, MDP0000353057, MDP0000353180, MDP0000353529, MDP0000353594, MDP0000353707, MDP0000353778, MDP0000353819, MDP0000354006, MDP0000354047,
MDP0000354133, MDP0000354160, MDP0000354168, MDP0000354292, MDP0000354392, MDP0000354471, MDP0000354630, MDP0000354635, MDP0000355128, MDP0000355296, MDP0000355380, MDP0000355410, MDP0000355530, MDP0000355657, MDP0000355975, MDP0000356032, MDP0000356427, MDP0000356491, MDP0000356702, MDP0000357403, MDP0000357718, MDP0000357836, MDP0000357893, MDP0000358034, MDP0000358470,
MDP0000358723, MDP0000359041, MDP0000359475, MDP0000359534, MDP0000359605, MDP0000359719, MDP0000359746, MDP0000359828, MDP0000359974, MDP0000360170, MDP0000360218, MDP0000360720, MDP0000360830, MDP0000361049, MDP0000361051, MDP0000361052, MDP0000361066, MDP0000361134, MDP0000361141, MDP0000361347, MDP0000361424, MDP0000361449, MDP0000361520, MDP0000361521, MDP0000361550,
MDP0000361589, MDP0000361608, MDP0000361657, MDP0000361872, MDP0000361887, MDP0000361944, MDP0000362000, MDP0000362190, MDP0000362360, MDP0000362758, MDP0000362852, MDP0000363200, MDP0000363202, MDP0000363287, MDP0000364205, MDP0000364206, MDP0000364776, MDP0000364961, MDP0000365013, MDP0000365467, MDP0000365495, MDP0000365663, MDP0000365875, MDP0000365920, MDP0000366188,
MDP0000366530, MDP0000366834, MDP0000367345, MDP0000367422, MDP0000367711, MDP0000367740, MDP0000368098, MDP0000368113, MDP0000368719, MDP0000369361, MDP0000370184, MDP0000370361, MDP0000370448, MDP0000370612, MDP0000370712, MDP0000371268, MDP0000371499, MDP0000371538, MDP0000372490, MDP0000372535, MDP0000372847, MDP0000372904, MDP0000373103, MDP0000373126, MDP0000373295,
MDP0000373848, MDP0000373964, MDP0000374252, MDP0000374700, MDP0000375076, MDP0000375160, MDP0000375384, MDP0000375992, MDP0000376136, MDP0000376407, MDP0000376600, MDP0000376827, MDP0000376952, MDP0000377084, MDP0000377105, MDP0000377232, MDP0000377245, MDP0000377846, MDP0000378041, MDP0000378945, MDP0000378984, MDP0000379288, MDP0000379813, MDP0000380269, MDP0000382050,
MDP0000383043, MDP0000383262, MDP0000383276, MDP0000383315, MDP0000383765, MDP0000383866, MDP0000384043, MDP0000384593, MDP0000384846, MDP0000385176, MDP0000385305, MDP0000385350, MDP0000385481, MDP0000386504, MDP0000386726, MDP0000386738, MDP0000386840, MDP0000387139, MDP0000387155, MDP0000388529, MDP0000388582, MDP0000388773, MDP0000389173, MDP0000389195, MDP0000389664,
MDP0000389969, MDP0000390328, MDP0000390437, MDP0000391122, MDP0000391578, MDP0000391657, MDP0000391811, MDP0000392057, MDP0000392194, MDP0000392374, MDP0000392540, MDP0000392624, MDP0000393594, MDP0000394158, MDP0000394411, MDP0000395055, MDP0000395867, MDP0000395870, MDP0000396030, MDP0000396775, MDP0000396778, MDP0000396941, MDP0000397164, MDP0000397215, MDP0000397367,
MDP0000397563, MDP0000397753, MDP0000398446, MDP0000398466, MDP0000398623, MDP0000398639, MDP0000398757, MDP0000398831, MDP0000399016, MDP0000399040, MDP0000399493, MDP0000399495, MDP0000399991, MDP0000400108, MDP0000400262, MDP0000400366, MDP0000400371, MDP0000400817, MDP0000401070, MDP0000401414, MDP0000402198, MDP0000402214, MDP0000402356, MDP0000402429, MDP0000402781,
MDP0000402954, MDP0000403091, MDP0000403124, MDP0000403438, MDP0000403867, MDP0000403994, MDP0000404198, MDP0000404660, MDP0000405563, MDP0000405668, MDP0000406016, MDP0000406019, MDP0000406399, MDP0000407039, MDP0000407301, MDP0000407802, MDP0000408273, MDP0000408297, MDP0000408462, MDP0000408730, MDP0000408787, MDP0000409061, MDP0000409732, MDP0000409805, MDP0000410118,
MDP0000411091, MDP0000411575, MDP0000411586, MDP0000412263, MDP0000412417, MDP0000413020, MDP0000413200, MDP0000413365, MDP0000413382, MDP0000413509, MDP0000414041, MDP0000415439, MDP0000415454, MDP0000415728, MDP0000415733, MDP0000415972, MDP0000417617, MDP0000417687, MDP0000417688, MDP0000418193, MDP0000418263, MDP0000418607, MDP0000418633, MDP0000418768, MDP0000419045,
MDP0000419151, MDP0000419318, MDP0000419618, MDP0000419619, MDP0000419660, MDP0000419945, MDP0000420309, MDP0000420318, MDP0000420320, MDP0000421222, MDP0000421679, MDP0000421809, MDP0000421953, MDP0000422409, MDP0000422473, MDP0000422652, MDP0000422862, MDP0000422992, MDP0000423329, MDP0000423722, MDP0000424118, MDP0000424218, MDP0000424620, MDP0000424978, MDP0000425270,
MDP0000425942, MDP0000425955, MDP0000426007, MDP0000426372, MDP0000426657, MDP0000426862, MDP0000427366, MDP0000427551, MDP0000427707, MDP0000428233, MDP0000428283, MDP0000429067, MDP0000429215, MDP0000430242, MDP0000430527, MDP0000430814, MDP0000430892, MDP0000430897, MDP0000431203, MDP0000431281, MDP0000431358, MDP0000431602, MDP0000431925, MDP0000432351, MDP0000432904,
MDP0000433548, MDP0000433879, MDP0000433881, MDP0000434333, MDP0000434391, MDP0000434539, MDP0000435717, MDP0000435744, MDP0000436029, MDP0000436064, MDP0000436834, MDP0000436999, MDP0000437276, MDP0000437664, MDP0000437676, MDP0000437680, MDP0000438728, MDP0000438737, MDP0000438765, MDP0000438931, MDP0000438977, MDP0000439076, MDP0000439245, MDP0000439248, MDP0000440066,
MDP0000440622, MDP0000440853, MDP0000441018, MDP0000441088, MDP0000441505, MDP0000441695, MDP0000441758, MDP0000441764, MDP0000442306, MDP0000442867, MDP0000443824, MDP0000443890, MDP0000443966, MDP0000444438, MDP0000444739, MDP0000444838, MDP0000445374, MDP0000446003, MDP0000446573, MDP0000446656, MDP0000446955, MDP0000447111, MDP0000447157, MDP0000447570, MDP0000448625,
MDP0000448896, MDP0000449309, MDP0000449711, MDP0000449758, MDP0000449818, MDP0000450042, MDP0000450565, MDP0000451038, MDP0000451242, MDP0000451696, MDP0000452083, MDP0000452772, MDP0000453144, MDP0000453270, MDP0000453272, MDP0000453714, MDP0000454269, MDP0000454660, MDP0000454719, MDP0000455019, MDP0000455611, MDP0000455726, MDP0000455990, MDP0000456084, MDP0000456271

Regulon: MDP0000295902 targets
